Hormone signaling, transport, and metabolism

Organism: Arachis duranensis
Source: Plant Reactome R-ADU-2744341

Inferred computationally, by protein orthology, from the curated rice pathway; names of forms and residue numbers follow that pathway's proteins.

Parent pathway: Metabolism and regulation
Child pathways:
- Strigolactone biosynthesis (followed by: Strigolactone signaling)
- Strigolactone signaling
- IAA biosynthesis I
- IAA biosynthesis II
- IAA biosynthesis VI (via indole-3-acetamide)
- Brassinosteroid biosynthesis II
- Cytokinins 7-N-glucoside biosynthesis
- Cytokinins 9-N-glucoside biosynthesis
- Cytokinins-O-glucoside biosynthesis
- Jasmonic acid biosynthesis
- Jasmonic acid signaling
- GA12 biosynthesis
- Gibberellin biosynthesis I (non C-3, non C-13 hydroxylation)
- Gibberellin biosynthesis II (early C-3 hydroxylation)
- Gibberellin biosynthesis III (early C-13 hydroxylation)
- ABA biosynthesis and mediated signaling
- Abscisic acid homeostasis
- Ethylene biosynthesis and signaling
- Brassinosteroid signaling
- Gibberellin signaling
- Salicylic acid signaling
- Auxin signalling
- Auxin transport

Participating genes (sub-pathways included) (340): Aradu.03N4G, Aradu.04GDY, Aradu.05A55, Aradu.06HW9, Aradu.09NV4, Aradu.0Q24I, Aradu.0X4TI, Aradu.142E0, Aradu.1QK4F, Aradu.1S2RL, Aradu.1ST4W, Aradu.1Z30Z, Aradu.20TYF, Aradu.277PJ, Aradu.27M85, Aradu.289WG, Aradu.296X5, Aradu.29ERF, Aradu.2Q786, Aradu.33VZ6, Aradu.349TN, Aradu.3571R, Aradu.366M2, Aradu.3KT8P, Aradu.3LA4T, Aradu.3R22E, Aradu.3TT1Y, Aradu.45I6B, Aradu.48NPB, Aradu.49IMU, Aradu.4CJ5C, Aradu.4CR9A, Aradu.4RN5Y, Aradu.4WT7F, Aradu.4XQ87, Aradu.51M0L, Aradu.55M8P, Aradu.55ZBP, Aradu.58WGM, Aradu.598J8, Aradu.5D5JN, Aradu.5E1NU, Aradu.5FE4Y, Aradu.5IY1Y, Aradu.5S87X, Aradu.5UB6E, Aradu.60XH7, Aradu.61JFB, Aradu.62W74, Aradu.65WG6, Aradu.70NX8, Aradu.70Y4Q, Aradu.72XAG, Aradu.769H5, Aradu.76WTQ, Aradu.7AC9I, Aradu.7GJ2C, Aradu.7HH6H, Aradu.7MF12, Aradu.7MV2V, Aradu.84QF4, Aradu.87PFQ, Aradu.87VJS, Aradu.8FP0P, Aradu.8P9WR, Aradu.8S2E3, Aradu.92HAJ, Aradu.94QSA, Aradu.951UC, Aradu.96Z4R, Aradu.99WG9, Aradu.9C9UT, Aradu.9L9XR, Aradu.9MN88, Aradu.9PE6P, Aradu.9SN7A, Aradu.9Z0KG, Aradu.A1WU6, Aradu.A9E1A, Aradu.AC956, Aradu.AE16G, Aradu.AM65N, Aradu.ANI3L, Aradu.AQ0H7, Aradu.AS0KA, Aradu.AS232, Aradu.AT3ZW, Aradu.B1BA2, Aradu.B1CQK, Aradu.B2V9F, Aradu.B5DNW, Aradu.B5JI0, Aradu.BB9NS, Aradu.BCF6N, Aradu.BE884, Aradu.BE9S0, Aradu.BW88N, Aradu.C0FK0, Aradu.C3RV0, Aradu.C6D4N, Aradu.C6RS5, Aradu.CEP8H, Aradu.CEQ4L, Aradu.CGD8Q, Aradu.CI3I2, Aradu.CLR4Q, Aradu.CQN7Q, Aradu.CTE4G, Aradu.CTE87, Aradu.CY8HB, Aradu.D0URU, Aradu.D12DR, Aradu.D47XG, Aradu.D8TZD, Aradu.D9Z68, Aradu.DG3NU, Aradu.DV28N, Aradu.DXP84, Aradu.DYU2E, Aradu.E8BQZ, Aradu.EFD8B, Aradu.EI58K, Aradu.EJ89F, Aradu.ESU02, Aradu.EX30Z, Aradu.F1K6X, Aradu.FM0YX, Aradu.FNR52, Aradu.FS2IC, Aradu.FTT59, Aradu.G1Z6G, Aradu.G3ADH, Aradu.G6T4R, Aradu.G7CKS, Aradu.G9TPP, Aradu.GC0EH, Aradu.GD6AN, Aradu.GFT6J, Aradu.GH7AM, Aradu.GP04Q, Aradu.GS2C9, Aradu.H0HJA, Aradu.H0SGA, Aradu.H2RVW, Aradu.H3HAD, Aradu.H5M4Q, Aradu.H6U2A, Aradu.H9EK2, Aradu.H9IXG, Aradu.H9Z5H, Aradu.HCH1H, Aradu.HL1PG, Aradu.HM9E2, Aradu.HN9N9, Aradu.HP9LA, Aradu.HVU5T, Aradu.I8GKQ, Aradu.I92X3, Aradu.IC95M, Aradu.ID105, Aradu.IL9UG, Aradu.ILB9Z, Aradu.IP5K7, Aradu.IWK7R, Aradu.IYW9D, Aradu.IYZ9W, Aradu.J2KBL, Aradu.J35Q9, Aradu.J439W, Aradu.J4IUU, Aradu.J6GHV, Aradu.J6K18, Aradu.JFD76, Aradu.JLY8Q, Aradu.JMP75, Aradu.JU9J9, Aradu.JY1UA, Aradu.K0XHK, Aradu.K1HGS, Aradu.K1J7U, Aradu.K1R5H, Aradu.K2UJH, Aradu.K8DHA, Aradu.K93AE, Aradu.KEE43, Aradu.KGT5H, Aradu.KJ61Z, Aradu.KM1Q8, Aradu.KNJ6Q, Aradu.KT4MN, Aradu.KTU5R, Aradu.KZX2M, Aradu.L18YW, Aradu.L1U3V, Aradu.L7WWU, Aradu.LBL6B, Aradu.LD7BF, Aradu.LJJ9P, Aradu.LM21Q, Aradu.LN5YX, Aradu.LNK8S, Aradu.M1ZWV, Aradu.M35ST, Aradu.M76UB, Aradu.M8B8F, Aradu.MBB01, Aradu.MF3XQ, Aradu.MHM9J, Aradu.MIQ5P, Aradu.ML5CY, Aradu.MXV1S, Aradu.N2PLN, Aradu.N9F03, Aradu.NA11G, Aradu.NAJ16, Aradu.NCJ0H, Aradu.NG8V7, Aradu.NJJ5I, Aradu.NP2GP, Aradu.NR3M7, Aradu.P14F4, Aradu.P2KV0, Aradu.P2LEZ, Aradu.P33NE, Aradu.P431U, Aradu.PK4QW, Aradu.PQ485, Aradu.PQ5HC, Aradu.PS85R, Aradu.PXH87, Aradu.PZ2UH, Aradu.Q41F1, Aradu.Q49PC, Aradu.Q5K4W, Aradu.Q74TI, Aradu.Q8Q5Z, Aradu.Q9Y83, Aradu.QDT9L, Aradu.QIJ2V, Aradu.QK1RA, Aradu.QS2D1, Aradu.QU0CV, Aradu.R2082, Aradu.R4PPG, Aradu.R7YA3, Aradu.RAZ0G, Aradu.RF66L, Aradu.RF6Z3, Aradu.RPK4E, Aradu.RR8PW, Aradu.RS206, Aradu.RU1MG, Aradu.RYB4L, Aradu.S073D, Aradu.S1T5J, Aradu.S9A7Z, Aradu.S9TH6, Aradu.SD5C0, Aradu.SE2EU, Aradu.SIK9X, Aradu.SJT4X, Aradu.SK1BS, Aradu.SK1HP, Aradu.SUM97, Aradu.T1478, Aradu.T65KX, Aradu.T7YJG, Aradu.T8ILN, Aradu.T8M37, Aradu.T9H68, Aradu.TB877, Aradu.TC25V, Aradu.TD4ZE, Aradu.TH8U7, Aradu.TI7QV, Aradu.TJL9X, Aradu.TNP6E, Aradu.TTI87, Aradu.U20ZR, Aradu.U35FJ, Aradu.U3SNU, Aradu.U67PQ, Aradu.U8XKU, Aradu.UAK7Q, Aradu.URV45, Aradu.UXN6T, Aradu.V39AV, Aradu.V5NSB, Aradu.V6J08, Aradu.V9ZMC, Aradu.VFN3G, Aradu.VN6S3, Aradu.VQ37E, Aradu.VS34U, Aradu.VV8YW, Aradu.VVK9N, Aradu.VW946, Aradu.W07KG, Aradu.W4C7I, Aradu.W586D, Aradu.W7NE9, Aradu.W7WN6, Aradu.WB6IN, Aradu.WF9M3, Aradu.WIS3J, Aradu.WM0X2, Aradu.WN46D, Aradu.WX5KP, Aradu.WX5TB, Aradu.X3GYY, Aradu.X4R7M, Aradu.X6LF1, Aradu.XN89H, Aradu.XUD70, Aradu.XVI4W, Aradu.XZG8N, Aradu.Y26CS, Aradu.Y2XC4, Aradu.Y32US, Aradu.Y49L2, Aradu.Y5115, Aradu.Y5G1G, Aradu.Y831A, Aradu.Y9JNS, Aradu.YC3RY, Aradu.YC6XN, Aradu.YCE11, Aradu.YD13K, Aradu.YFQ3P, Aradu.YVW15, Aradu.Z0LGY, Aradu.Z6GMH, Aradu.Z7FZQ, Aradu.Z94KU, Aradu.ZI0DW, Aradu.ZJ2W7, Aradu.ZM93S, Aradu.ZU8X6, Aradu.ZV1K1, Aradu.ZZ215